Lysine degradation - Salimicrobium jeotgali
KEGG pathway sje00310
Organism: Salimicrobium jeotgali (Prokaryotes > Bacteria > Bacilli > Salimicrobium)
The steps and any description are KEGG's general ones. This genome's genes are matched to them by orthology.
Class: Metabolism > Amino acid metabolism

Reactions
Acetoacetyl-CoA => Acetyl-CoA. 2 Acetyl-CoA <=> CoA + Acetoacetyl-CoA (R00238, EC 2.3.1.9). Catalysed by acetyl-CoA C-acetyltransferase: AAV35_002145.
[Dihydrolipoyllysine-residue succinyltransferase] S-glutaryldihydrolipoyllysine => Glutaryl-CoA. Glutaryl-CoA + Enzyme N6-(dihydrolipoyl)lysine <=> CoA + [Dihydrolipoyllysine-residue succinyltransferase] S-glutaryldihydrolipoyllysine (R02571, EC 2.3.1.61). Catalysed by 2-oxoglutarate dehydrogenase E2 component (dihydrolipoamide succinyltransferase): AAV35_009800.
Enzyme N6-(dihydrolipoyl)lysine => Enzyme N6-(lipoyl)lysine. Enzyme N6-(dihydrolipoyl)lysine + NAD+ <=> Enzyme N6-(lipoyl)lysine + NADH + H+ (R07618, EC 1.8.1.4). Catalysed by dihydrolipoyl dehydrogenase: AAV35_005815, AAV35_007685.
D-Lysine <=> 6-Amino-2-oxohexanoate. D-Lysine + 2-Oxo acid <=> 6-Amino-2-oxohexanoate + D-Amino acid (R02851, EC 2.6.1.21). Catalysed by D-alanine transaminase: AAV35_009720.
4-Trimethylammoniobutanal => 4-Trimethylammoniobutanoate. 4-Trimethylammoniobutanal + NAD+ + H2O <=> 4-Trimethylammoniobutanoate + NADH + H+ (R03283, EC 1.2.1.3). Catalysed by aldehyde dehydrogenase (NAD+): AAV35_005870, AAV35_010790.
